S-adenosyl-L-methionine biosynthesis in Lachancea dasiensis

Class: Amino-acid biosynthesis. Proteins placed by automatic annotation (unreviewed entries).

Sub-pathway: S-adenosyl-L-methionine from L-methionine
Step 1 of 1: methionine adenosyltransferase (EC 2.5.1.6). Genes: LADA_0H01662G (A0A1G4JZE3)
  L-methionine + ATP + H2O = S-adenosyl-L-methionine + phosphate + diphosphate [RHEA:21080]
